Complex: Predicted complex CD6-DUSP12-DZIP1L-MYNN and others
Organism: Homo sapiens
Complex Portal accession: CPX-12485

Components:
1. CD6 (T-cell differentiation antigen CD6, UniProt P30203)
2. VEZF1 (Vascular endothelial zinc finger 1, UniProt Q14119)
3. DZIP1L (Cilium assembly protein DZIP1L, UniProt Q8IYY4)
4. MYNN (Myoneurin, UniProt Q9NPC7)
5. DUSP12 (Dual specificity protein phosphatase 12, UniProt Q9UNI6)

hu.MAP: huMAP3_01112.1
Evidence: machine learning method evidence used in automatic assertion (ECO:0008004)